MapMan bin: Coenzyme metabolism > iron-sulfur cluster assembly machinery > cytosolic CIA system > assembly phase > electron donor complex > component DRE2
Species: Beta vulgaris
Database: MapMan bin assignment (PLAZA 5.0)
Identifier: 7.11.3.1.1.1
Parent bin: Coenzyme metabolism > iron-sulfur cluster assembly machinery > cytosolic CIA system > assembly phase > electron donor complex

Genes assigned to this bin (1):
- EL10Ac9g22923
